Upstream protein: Nrg1
Organism: Rattus norvegicus (translated from human by orthology)
Modification: phosphorylation
Evidence: text mining, prediction, high-throughput screens or automatic expansion of pathway diagrams; not curated as such by hand; the effect may be indirect

Proteins and sites reported downstream:
Akt1: Ser473 [REACH, Sparser; PMID 20520724, 26500786]
Erbb2: Tyr1250 [REACH; PMID 19293191]
Erbb3: Tyr1286 [BEL-Large-Corpus, REACH; PMID 16843264, 26148232]
Erbb4: Tyr1284 [REACH; PMID 25052836]
Myc: Ser62 [REACH; PMID 26745281]
Nf2: Ser514 [Sparser; PMID 25893302]
Pa2g4: Ser360 [REACH; PMID 23840586]
Ptk2: Tyr861 [REACH, Sparser; PMID 12753909, 18801360]
Ptk2b: Tyr402 [Sparser; PMID 26084289]
Src: Tyr216 [Sparser; PMID 12753909]
Yy1: Ser117 [REACH; PMID 28834756]